NFIX: predicted functional interactions
Reactome functional interaction network. Organism: Homo sapiens.

NFIX has a predicted functional interaction (classifier score) with ARID1A (0.92), ARID1B (0.91), ARID3A (0.91), ARID3B (0.93), ATXN1 (0.91), ATXN1L (0.91), BPTF (0.91), BRD7 (0.91), BRMS1L (0.91), CFL1 (0.91), CIC (0.91), CUX1 (0.91), E2F6 (0.91), ELF1 (0.91), ELF2 (0.94), FOXK2 (0.91), GABPA (0.91), HIVEP1 (0.92), HOXB4 (0.89), MYBL2 (0.89), NCOR2 (0.91), NR2C1 (0.91), PAX7 (0.91), PAX9 (0.91), PHF12 (0.94), POU2F1 (0.91), QRICH1 (0.91), RB1 (0.91), RFX5 (0.91), RFXANK (0.91), RLF (0.91), SATB2 (0.93), SMARCA2 (0.91), SMARCC1 (0.91), SMARCC2 (0.91), SOX10 (0.91), SOX15 (0.91), SOX5 (0.91), SOX6 (0.91), SOX9 (0.88), SP7 (0.91), SPEN (0.92), TAF4 (0.91), TBL1X (0.91), TBR1 (0.91), TLE1 (0.91), ZFHX3 (0.91), ZNF148 (0.93), ZNF217 (0.91), ZNF281 (0.91), ZNF521 (0.91), ZNF746 (0.91), ZSCAN21 (0.91).